Carbon fixation pathways in prokaryotes - Staphylococcus saccharolyticus
KEGG pathway ssac00720
Organism: Staphylococcus saccharolyticus (Prokaryotes > Bacteria > Bacilli > Staphylococcus)
The steps and any description are KEGG's general ones. This genome's genes are matched to them by orthology.
Class: Metabolism > Energy metabolism

[Phosphate acetyltransferase-acetate kinase pathway, acetyl-CoA => acetate (module M00579, complete in this genome)]
1. Acetyl-CoA <=> Acetyl phosphate. Acetyl-CoA + Orthophosphate <=> CoA + Acetyl phosphate (R00230, EC 2.3.1.8). Catalysed by phosphate acetyltransferase: pta (I6I31_05715).
2. Acetyl phosphate <=> Acetate. ATP + Acetate <=> ADP + Acetyl phosphate (R00315, EC 2.7.2.1). Catalysed by acetate kinase: I6I31_10525.

[Reductive citrate cycle (Arnon-Buchanan cycle) (module M00173, partly present)]
1. Acetyl-CoA => Pyruvate. 2 Reduced ferredoxin + Acetyl-CoA + CO2 + 2 H+ <=> 2 Oxidized ferredoxin + Pyruvate + CoA (R01196, EC 1.2.7.11). Catalysed by 2-oxoglutarate/2-oxoacid ferredoxin oxidoreductase subunit alpha: I6I31_08555; 2-oxoglutarate/2-oxoacid ferredoxin oxidoreductase subunit beta: I6I31_08560.
2. Pyruvate => Phosphoenolpyruvate. ATP + Pyruvate + Orthophosphate <=> AMP + Phosphoenolpyruvate + Diphosphate (R00206, EC 2.7.9.1). Catalysed by pyruvate, orthophosphate dikinase: I6I31_02805.
3. Phosphoenolpyruvate => Oxaloacetate. Reaction R00345. No gene is listed for this step.
Alternative to steps 2-3: Pyruvate => Oxaloacetate. ATP + Pyruvate + HCO3- <=> ADP + Orthophosphate + Oxaloacetate (R00344, EC 6.4.1.1). Catalysed by pyruvate carboxylase: I6I31_07795.
4. Oxaloacetate => (S)-Malate. Reaction R00342. No gene is listed for this step.
5. (S)-Malate <=> Fumarate. (S)-Malate <=> Fumarate + H2O (R01082, EC 4.2.1.2). Catalysed by fumarate hydratase, class II: fumC (I6I31_11075).
6. Fumarate <=> Succinate. Quinone + Succinate <=> Hydroquinone + Fumarate (R02164, EC 1.3.5.1). Catalysed by succinate dehydrogenase flavoprotein subunit: sdhA (I6I31_07940); succinate dehydrogenase iron-sulfur subunit: sdhB (I6I31_07945); succinate dehydrogenase cytochrome b subunit: I6I31_07935.
7. Succinate => Succinyl-CoA. ATP + Succinate + CoA <=> ADP + Orthophosphate + Succinyl-CoA (R00405, EC 6.2.1.5). Catalysed by succinyl-CoA synthetase alpha subunit: sucD (I6I31_08350); succinyl-CoA synthetase beta subunit: sucC (I6I31_08345).
8. Succinyl-CoA => 2-Oxoglutarate. 2 Reduced ferredoxin + Succinyl-CoA + CO2 + 2 H+ <=> 2 Oxidized ferredoxin + 2-Oxoglutarate + CoA (R01197, EC 1.2.7.11, 1.2.7.3). Catalysed by 2-oxoglutarate/2-oxoacid ferredoxin oxidoreductase subunit alpha: I6I31_08555; 2-oxoglutarate/2-oxoacid ferredoxin oxidoreductase subunit beta: I6I31_08560.
9. 2-Oxoglutarate => Isocitrate. Isocitrate + NADP+ <=> 2-Oxoglutarate + CO2 + NADPH + H+ (R00267, EC 1.1.1.42). Catalysed by isocitrate dehydrogenase: icd (I6I31_10445).
10. Isocitrate => cis-Aconitate. Isocitrate <=> cis-Aconitate + H2O (R01900, EC 4.2.1.3). Catalysed by aconitate hydratase A / 2-methylisocitrate dehydratase: acnA (I6I31_08855).
11. cis-Aconitate => Citrate. Citrate <=> cis-Aconitate + H2O (R01325, EC 4.2.1.3). Catalysed by aconitate hydratase A / 2-methylisocitrate dehydratase: acnA.
12. Citrate => (3S)-Citryl-CoA. Reaction R01322. No gene is listed for this step.
13. (3S)-Citryl-CoA => Oxaloacetate + Acetyl-CoA. Reaction R00354. No gene is listed for this step.

[Further reactions]
Acetyl-CoA => Malonyl-CoA. ATP + Acetyl-CoA + HCO3- <=> ADP + Orthophosphate + Malonyl-CoA (R00742, EC 6.4.1.2). Catalysed by acetyl-CoA carboxylase, biotin carboxylase subunit: accC (I6I31_09690), I6I31_10070; acetyl-CoA carboxylase carboxyl transferase subunit alpha: I6I31_10470; acetyl-CoA carboxylase carboxyl transferase subunit beta: I6I31_10475; acetyl-CoA carboxylase biotin carboxyl carrier protein: accB (I6I31_09695), I6I31_10075.
Acetoacetyl-CoA => Acetyl-CoA. 2 Acetyl-CoA <=> CoA + Acetoacetyl-CoA (R00238, EC 2.3.1.9). Catalysed by acetyl-CoA C-acetyltransferase: I6I31_04540.
Formate + Tetrahydrofolate => 10-Formyltetrahydrofolate. Tetrahydrofolate + Formate + ATP <=> ADP + Orthophosphate + 10-Formyltetrahydrofolate (R00943, EC 6.3.4.3). Catalysed by formate--tetrahydrofolate ligase: I6I31_10620.
10-Formyltetrahydrofolate => 5,10-Methenyltetrahydrofolate. 5,10-Methenyltetrahydrofolate + H2O <=> 10-Formyltetrahydrofolate + H+ (R01655, EC 3.5.4.9). Catalysed by methylenetetrahydrofolate dehydrogenase (NADP+) / methenyltetrahydrofolate cyclohydrolase: folD (I6I31_07545).
5,10-Methenyltetrahydrofolate => 5,10-Methylenetetrahydrofolate. 5,10-Methylenetetrahydrofolate + NADP+ <=> 5,10-Methenyltetrahydrofolate + NADPH (R01220, EC 1.5.1.5). Catalysed by methylenetetrahydrofolate dehydrogenase (NADP+) / methenyltetrahydrofolate cyclohydrolase: folD.

[Modules complete in this genome]
Phosphate acetyltransferase-acetate kinase pathway, acetyl-CoA => acetate (M00579)
